Organism: Blautia wexlerae. Proteins placed by automatic annotation (unreviewed entries).

Sub-pathway: S-adenosyl-L-methionine from L-methionine
Step 1 of 1: methionine adenosyltransferase (EC 2.5.1.6). Genes: metK (BWLFYP14_02862, A0A564WVZ7)
  L-methionine + ATP + H2O = S-adenosyl-L-methionine + phosphate + diphosphate [RHEA:21080]

Pathway: S-adenosyl-L-methionine biosynthesis (amino-acid biosynthesis) in Blautia wexlerae.
